Organism: Galdieria sulphuraria
Source: MapMan bin assignment (Mercator4 X4, Ensembl Plants 39)

Genes assigned to this bin (2):
- Gasu_00740 (regulatory associated protein of mTOR)
- Gasu_16530 (regulatory associated protein of mTOR)

MapMan bin: Multi-process regulation > TOR signalling pathway > TORC complex > RAPTOR regulatory component
Identifier: 27.2.1.2
Parent bin: Multi-process regulation > TOR signalling pathway > TORC complex
